Vibrio cholerae PS4
===================

Carbohydrate-active enzymes of this genome, by CAZy family (locus or protein name [GenBank protein]).
Taxonomy ID: 666
Lineage: cellular organisms; Bacteria; Pseudomonadati; Pseudomonadota; Gammaproteobacteria; Vibrionales; Vibrionaceae; Vibrio
Glycoside Hydrolases (GH) in 31 proteins; GlycosylTransferases (GT) in 25 proteins; Polysaccharide Lyases (PL) in 1 proteins; Carbohydrate Esterases (CE) in 5 proteins; Auxiliary Activitys (AA) in 2 proteins; Carbohydrate-Binding Modules (CBM) in 17 proteins

GH1 (1): KTC41_06180 [QYO71194.1]
GH2 (1): KTC41_02725 [QYO70562.1]
GH3 (1): KTC41_09900 (NagZ) [QYO69576.1]
GH4 (1): KTC41_07250 [QYO69081.1]
GH9 (1): KTC41_10265 [QYO69644.1]
GH13 (2): KTC41_14720 [QYO72165.1]; KTC41_09105 (TreC) [QYO69430.1]
GH18+CBM5 (2): KTC41_08245 [QYO71313.1]; KTC41_13430 [QYO71924.1]
GH20 (2): KTC41_03250 [QYO70662.1]; KTC41_10275 [QYO69646.1]
GH23 (3): KTC41_09300 (MltF) [QYO69468.1]; KTC41_09865 (SltY) [QYO69569.1]; KTC41_10950 (MltC) [QYO69770.1]
GH23+CBM50+CBM50+CBM50 (1): KTC41_03160 [QYO70645.1]
GH36 (1): KTC41_05550 [QYO71082.1]
GH73 (1): KTC41_03380 (FlgJ) [QYO70688.1]
GH77 (1): KTC41_13500 (MalQ) [QYO71937.1]
GH94 (1): KTC41_10280 [QYO69647.1]
GH102 (1): KTC41_02815 (MltA) [QYO70579.1]
GH103 (1): KTC41_04560 [QYO70897.1]
GH108 (1): KTC41_14525 [QYO72132.1]
GH186 (1): KTC41_07230 [QYO69078.1]
GHnc (3): KTC41_06630 [QYO71297.1]; KTC41_04260 (MltG) [QYO70840.1]; KTC41_08920 (RlpA) [QYO69397.1]
GT1 (1): KTC41_02010 [QYO70426.1]
GT2 (3): KTC41_07235 (MdoH) [QYO69079.1]; KTC41_12085 [QYO69948.1]; KTC41_12200 [QYO69969.1]
GT4 (4): KTC41_12065 [QYO69944.1]; KTC41_12075 [QYO69946.1]; KTC41_09025 (VpsI) [QYO69418.1]; KTC41_09050 (VpsD) [QYO69423.1]
GT4+CE4 (1): KTC41_12125 [QYO69955.1]
GT5 (1): KTC41_05385 (GlgA) [QYO71049.1]
GT9 (2): KTC41_12145 (WaaF) [QYO69959.1]; KTC41_12205 [QYO69970.1]
GT19 (1): KTC41_03120 (LpxB) [QYO70637.1]
GT25 (1): KTC41_12140 [QYO69958.1]
GT26 (1): KTC41_09015 (VpsK) [QYO69416.1]
GT28 (1): KTC41_02420 (MurG) [QYO70503.1]
GT30 (1): KTC41_12155 (WaaA) [QYO69961.1]
GT32 (1): KTC41_12150 [QYO69960.1]
GT35 (1): KTC41_13505 [QYO71938.1]
GT51 (2): KTC41_01270 [QYO70291.1]; KTC41_10330 (MrcB) [QYO69657.1]
GT119 (2): KTC41_02415 (FtsW) [QYO70502.1]; KTC41_08915 (RodA) [QYO69396.1]
GT121 (1): KTC41_12135 [QYO69957.1]
GT123 (1): KTC41_12070 [QYO69945.1]
PLnc (1): KTC41_09005 [QYO69414.1]
CE4+CBM12+CBM12 (1): KTC41_07270 (CoD) [QYO69085.1]
CE9 (2): KTC41_08710 (NagA) [QYO69355.1]; KTC41_05220 (NagA) [QYO71018.1]
CE11 (1): KTC41_02445 (LpxC) [QYO70508.1]
AA10+CBM5 (1): KTC41_12795 [QYO71809.1]
AA10+CBM73 (1): KTC41_17170 (GbpA) [QYO71737.1]
CBM5+CBM5 (1): KTC41_01350 [QYO70306.1]
CBM5+GH18 (1): KTC41_16745 [QYO71658.1]
CBM5+GH19 (1): KTC41_09525 [QYO69509.1]
CBM40+GH33+GH33 (1): KTC41_05215 [QYO71017.1]
CBM48+GH13 (2): KTC41_13130 (GlgX) [QYO71871.1]; KTC41_13495 (GlgB) [QYO71936.1]
CBM50 (4): KTC41_13260 [QYO71893.1]; KTC41_10670 (NlpD) [QYO69715.1]; KTC41_00160 [QYO70092.1]; KTC41_13325 [QYO71905.1]
CBM50+CBM50+CBM50 (1): KTC41_11565 [QYO69864.1]